RBM23: predicted functional interactions
Reactome functional interaction network. Organism: Homo sapiens.

RBM23 has a predicted functional interaction (classifier score) with CELF6 (0.89), HNRNPA1L2 (0.88), HNRNPR (0.91), LARP7 (0.93), LUC7L3 (0.92), RALY (0.89), RBM28 (0.88), RBM39 (0.95), SF3B4 (0.92), SRPK2 (0.90), SRSF4 (0.92), SRSF6 (0.94).